N(7)-methylguanine-tRNA biosynthesis in Paraburkholderia phytofirmans PsJN

Class: tRNA modification. Proteins placed by automatic annotation (unreviewed entries).

Member: tRNA (guanine(46)-N(7))-methyltransferase (EC 2.1.1.33). Genes: trmB (Bphyt_3118, B2T6E6)
  guanosine(46) in tRNA + S-adenosyl-L-methionine = N(7)-methylguanosine(46) in tRNA + S-adenosyl-L-homocysteine [RHEA:42708]
